GDP-L-fucose biosynthesis via de novo pathway in Halomicronema hongdechloris C2206

Class: Nucleotide-sugar biosynthesis. Proteins placed by automatic annotation (unreviewed entries).

Sub-pathway: GDP-L-fucose from GDP-alpha-D-mannose
Step 2 of 2: GDP-L-fucose synthase (EC 1.1.1.271). Genes: fcl (XM38_019260, A0A1Z3HLK4)
  GDP-beta-L-fucose + NADP(+) = GDP-4-dehydro-alpha-D-rhamnose + NADPH + H(+) [RHEA:18885]
